701042.4 (emmamglass/ProbioticsAndWomensHealth): Metabolism of xenobiotics by cytochrome P450
Organism: Mycobacterium marseillense
10 reactions and 17 genes.
The model file names no subsystems; reactions are grouped by the subsystem or pathway that their identifiers have in BiGG, VMH, KEGG or MetaCyc, so a group may be only a fragment of its pathway.
Gene identifiers with a prefix, such as mdx:BTO20_12475, appear to be sequence matches in KEGG and can belong to other species.

- Chloral hydrate + NADH + H+ ⇌ Trichloroethanol + H2O + NAD in the cytosol. Trichloroethanol:NAD+ oxidoreductase (EC 1.1.1.1), encoded by mpa:MAP_1613c or mdx:BTO20_12475 or rrz:CS378_05535 or msm:MSMEG_6616 or mter:4434518_03589 or mmal:CKJ54_09185 or mmal:CKJ54_02925 or scu:SCE1572_03395 or gpo:GPOL_c28920 or toy:FO059_07865 or mit:OCO_22960 or bmd:BMD_3612 or mir:OCQ_50400 or bll:BLJ_0603 or rpb:RPB_1148 or mmal:CKJ54_12165.
- Bromobenzene-3,4-oxide + H2O ⇌ Bromobenzene-3,4-dihydrodiol in the cytosol. bromobenzene-3,4-oxide hydrolase (EC 3.3.2.9), encoded by fal:FRAAL3740.
- (1R,2S)-Naphthalene epoxide + H2O ⇌ trans-1,2-Dihydronaphthalene-1,2-diol in the cytosol. (1R,2S)-naphthalene 1,2-oxide hydrolase (EC 3.3.2.9), encoded by fal:FRAAL3740.
- 2,3-Epoxyaflatoxin B1 + H2O ⇌ Aflatoxin B1 diol in the cytosol. epoxide hydrolase (EC 3.3.2.9), encoded by fal:FRAAL3740.
- 1a,11b-Dihydro-4,9-dimethylbenz[a]anthra[3,4-b]oxirene + H2O ⇌ trans-3,4-Dihydro-3,4-dihydroxy-7,12-dimethylbenz[a]anthracene in the cytosol. microsomal epoxide hydrolase (EC 3.3.2.9), encoded by fal:FRAAL3740.
- (1S,2R)-Naphthalene epoxide + H2O ⇌ 1,2-Dihydronaphthalene-1,2-diol in the cytosol. (1S,2R)-naphthalene 1,2-oxide hydrolase (EC 3.3.2.9), encoded by fal:FRAAL3740.
- Benzo[a]pyrene-7,8-oxide + H2O ⇌ Benzo[a]pyrene-cis-7,8-dihydrodiol in the cytosol. benzo[a]pyrene-7,8-oxide hydrolase (EC 3.3.2.9), encoded by fal:FRAAL3740.
- 1-Nitronaphthalene-5,6-oxide + H2O ⇌ 1,2-Dihydro-5-nitro-1,2-naphthalenediol in the cytosol. 1-nitronaphthalene-5,6-oxide hydrolase (EC 3.3.2.9), encoded by fal:FRAAL3740.
- 7,12-Dimethylbenz[a]anthracene 5,6-oxide + H2O ⇌ trans-5,6-Dihydro-5,6-dihydroxy-7,12-dimethylbenz[a]anthracene in the cytosol. microsomal epoxide hydrolase (EC 3.3.2.9), encoded by fal:FRAAL3740.
- Bromobenzene-2,3-oxide + H2O ⇌ Bromobenzene-2,3-dihydrodiol in the cytosol. bromobenzene-2,3-oxide hydrolase (EC 3.3.2.9), encoded by fal:FRAAL3740.

Genes: mpa:MAP_1613c, mdx:BTO20_12475, rrz:CS378_05535, msm:MSMEG_6616, mter:4434518_03589, mmal:CKJ54_09185, mmal:CKJ54_02925, scu:SCE1572_03395, gpo:GPOL_c28920, toy:FO059_07865, mit:OCO_22960, bmd:BMD_3612, mir:OCQ_50400, bll:BLJ_0603, rpb:RPB_1148, mmal:CKJ54_12165, fal:FRAAL3740